# Arginine and proline metabolism - Gottschalkia acidurici
KEGG pathway cad00330
Organism: Gottschalkia acidurici (Prokaryotes > Bacteria > other Bacillota > Gottschalkia)
Genes are placed on KEGG's reference pathway by orthology. The organism may not use every step.
Class: Metabolism > Amino acid metabolism

[Polyamine biosynthesis, arginine => agmatine => putrescine => spermidine (module M00133, complete in this genome)]
(1) L-Arginine => Agmatine. L-Arginine <=> Agmatine + CO2 (R00566, EC 4.1.1.19). Catalysed by arginine decarboxylase: speA2 (Curi_c01410), speA3 (Curi_c17650).
(2) Agmatine => Putrescine. Agmatine + H2O <=> Putrescine + Urea (R01157, EC 3.5.3.11). Catalysed by agmatinase: speB (Curi_c01470).
(3) New starting compound: S-Adenosyl-L-methionine => S-Adenosylmethioninamine. S-Adenosyl-L-methionine + H+ <=> S-Adenosylmethioninamine + CO2 (R00178, EC 4.1.1.50). Catalysed by S-adenosylmethionine decarboxylase: speH (Curi_c01450).
(4) S-Adenosylmethioninamine + Putrescine => Spermidine. S-Adenosylmethioninamine + Putrescine <=> 5'-Methylthioadenosine + Spermidine (R01920, EC 2.5.1.16). Catalysed by spermidine synthase: speE1 (Curi_c01460), speE2 (Curi_c27610).

[Proline biosynthesis, glutamate => proline (module M00015, complete in this genome)]
(1) L-Glutamate => L-Glutamyl 5-phosphate. ATP + L-Glutamate <=> ADP + L-Glutamyl 5-phosphate (R00239, EC 2.7.2.11). Catalysed by glutamate 5-kinase: proB (Curi_c11860).
(2) L-Glutamyl 5-phosphate => L-Glutamate 5-semialdehyde. L-Glutamate 5-semialdehyde + Orthophosphate + NADP+ <=> L-Glutamyl 5-phosphate + NADPH + H+ (R03313, EC 1.2.1.41). Catalysed by glutamate-5-semialdehyde dehydrogenase: proA (Curi_c11870).
(3) L-Glutamate 5-semialdehyde <=> (S)-1-Pyrroline-5-carboxylate. L-Glutamate 5-semialdehyde <=> (S)-1-Pyrroline-5-carboxylate + H2O (R03314). Non-enzymatic.
(4) (S)-1-Pyrroline-5-carboxylate <=> L-Proline. L-Proline + NADP+ <=> (S)-1-Pyrroline-5-carboxylate + NADPH + H+ (R01251, EC 1.5.1.2). Catalysed by pyrroline-5-carboxylate reductase: proC (Curi_c24110).

[GABA biosynthesis, eukaryotes, putrescine => GABA (module M00135, complete in this genome)]
(1) Putrescine => N-Acetylputrescine. Reaction R01156. No gene is listed for this step.
(2) N-Acetylputrescine => N4-Acetylaminobutanal. N-Acetylputrescine + H2O + Oxygen <=> N4-Acetylaminobutanal + Ammonia + Hydrogen peroxide (R04025, EC 1.4.3.4). Catalysed by monoamine oxidase: Curi_c01640.
(3) N4-Acetylaminobutanal => 4-Acetamidobutanoate. N4-Acetylaminobutanal + NAD+ + H2O <=> 4-Acetamidobutanoate + NADH + H+ (R05050, EC 1.2.1.3). Catalysed by aldehyde dehydrogenase (NAD+): alkH (Curi_c27520).
(4) 4-Acetamidobutanoate => 4-Aminobutanoate. Reaction R01987. No gene is listed for this step.

[Further reactions]
(S)-1-Pyrroline-5-carboxylate <=> L-Proline. L-Proline + NAD+ <=> (S)-1-Pyrroline-5-carboxylate + NADH + H+ (R01248, EC 1.5.1.2). Catalysed by pyrroline-5-carboxylate reductase: proC.
4-Guanidinobutanamide => 4-Guanidinobutanoate. 4-Guanidinobutanamide + H2O <=> 4-Guanidinobutanoate + Ammonia (R03180, EC 3.5.1.4). Catalysed by amidase: Curi_c05430.
Agmatine => N-Carbamoylputrescine. Agmatine + H2O <=> N-Carbamoylputrescine + Ammonia (R01416, EC 3.5.3.12). Catalysed by agmatine deiminase: aguA (Curi_c05030).
4-Aminobutyraldehyde => 4-Aminobutanoate. 4-Aminobutyraldehyde + NADP+ + H2O <=> 4-Aminobutanoate + NADPH + H+ (R01986, EC 1.2.1.3). Catalysed by aldehyde dehydrogenase (NAD+): alkH.
4-Aminobutyraldehyde => 4-Aminobutanoate. 4-Aminobutyraldehyde + NAD+ + H2O <=> 4-Aminobutanoate + NADH + H+ (R02549, EC 1.2.1.3). Catalysed by aldehyde dehydrogenase (NAD+): alkH.
Putrescine => N-Acetylputrescine. Acetyl-CoA + Putrescine <=> CoA + N-Acetylputrescine (R01154, EC 2.3.1.57). Catalysed by diamine N-acetyltransferase: Curi_c28520.
Creatinine => N-Methylhydantoin. Creatinine + H2O <=> N-Methylhydantoin + Ammonia (R02922, EC 3.5.4.21). Catalysed by cytosine/creatinine deaminase: codA1 (Curi_c04990), codA2 (Curi_c05550).
L-1-Pyrroline-3-hydroxy-5-carboxylate => Hydroxyproline. Hydroxyproline + NAD+ <=> L-1-Pyrroline-3-hydroxy-5-carboxylate + NADH + H+ (R03291, EC 1.5.1.2). Catalysed by pyrroline-5-carboxylate reductase: proC.
L-1-Pyrroline-3-hydroxy-5-carboxylate => Hydroxyproline. Hydroxyproline + NADP+ <=> L-1-Pyrroline-3-hydroxy-5-carboxylate + NADPH + H+ (R03293, EC 1.5.1.2). Catalysed by pyrroline-5-carboxylate reductase: proC.
L-erythro-4-Hydroxyglutamate => (4R)-4-Hydroxy-2-oxoglutarate. L-erythro-4-Hydroxyglutamate + 2-Oxoglutarate <=> (4R)-4-Hydroxy-2-oxoglutarate + L-Glutamate (R05052, EC 2.6.1.1). Catalysed by aspartate aminotransferase: aspB1 (Curi_c15360); aspartate aminotransferase: aspB2 (Curi_c23220).

[Modules complete in this genome]
Polyamine biosynthesis, arginine => agmatine => putrescine => spermidine (M00133)
GABA biosynthesis, eukaryotes, putrescine => GABA (M00135)
Proline biosynthesis, glutamate => proline (M00015)
